A KEGG organism pathway
Organism: Rouxiella sp. WC2420 (Prokaryotes > Bacteria > Enterobacteria > Rouxiella)
Derived from the reference map by orthology, which does not show that the pathway is active here.
Only part of this genome's gene assignments is listed here.

Reactions
* Chloroacetic acid => Glycolate. Chloroacetic acid + H2O <=> Glycolate + Hydrochloric acid (R05287, EC 3.8.1.2). Catalysed by 2-haloacid dehalogenase: AB3G37_10855.
* trans-3-Chloro-2-propene-1-ol => trans-3-Chloroallyl aldehyde. trans-3-Chloro-2-propene-1-ol + NAD+ <=> trans-3-Chloroallyl aldehyde + NADH + H+ (R05233, EC 1.1.1.1). Catalysed by acetaldehyde dehydrogenase / alcohol dehydrogenase: adhE (AB3G37_15535).
* cis-3-Chloro-2-propene-1-ol => cis-3-Chloroallyl aldehyde. cis-3-Chloro-2-propene-1-ol + NAD+ <=> cis-3-Chloroallyl aldehyde + NADH + H+ (R05234, EC 1.1.1.1). Catalysed by acetaldehyde dehydrogenase / alcohol dehydrogenase: adhE.

The pathway described above: Chloroalkane and chloroalkene degradation - Rouxiella sp. WC2420
KEGG pathway rou00625
Class: Metabolism > Xenobiotics biodegradation and metabolism
